Mismatch repair - Bathymodiolus thermophilus thioautotrophic gill symbiont
KEGG pathway bthg03430
Organism: Bathymodiolus thermophilus thioautotrophic gill symbiont (Prokaryotes > Bacteria > other Gammaproteobacteria > unclassified Gammaproteobacteria)
The steps and any description are KEGG's general ones. This genome's genes are matched to them by orthology.
Class: Genetic Information Processing > Replication and repair

DNA mismatch repair (MMR) is a highly conserved biological pathway that plays a key role in maintaining genomic stability. MMR corrects DNA mismatches generated during DNA replication, thereby preventing mutations from becoming permanent in dividing cells. MMR also suppresses homologous recombination and was recently shown to play a role in DNA damage signaling. Defects in MMR are associated with genome-wide instability, predisposition to certain types of cancer including HNPCC, resistance to certain chemotherapeutic agents, and abnormalities in meiosis and sterility in mammalian systems. The Escherichia coli MMR pathway has been extensively studied and is well characterized. In E. coli, the mismatch-activated MutS-MutL-ATP complex licenses MutH to incise the nearest unmethylated GATC sequence. UvrD and an exonuclease generate a gap. This gap is filled by pol III and DNA ligase. The GATC sites are then methylated by Dam. Several human MMR proteins have been identified based on their homology to E. coli MMR proteins. These include human homologs of MutS and MutL. Although E. coli MutS and MutL proteins are homodimers, human MutS and MutL homologs are heterodimers. The role of hemimethylated dGATC sites as a signal for strand discrimination is not conserved from E. coli to human. Human MMR is presumed to be nick-directed in vivo, and is thought to discriminate daughter and template strands using a strand-specific nick.

Genes:
- MS2017_0726: UvrD/REP helicase [K03657; EC 5.6.2.4]
- MS2017_1598: DNA-dependent helicase II [K03657; EC 5.6.2.4]
- MS2017_0257: Exodeoxyribonuclease I [K01141; EC 3.1.11.1]
- MS2017_0585: Exodeoxyribonuclease 7 large subunit [K03601; EC 3.1.11.6]
- MS2017_1243: exodeoxyribonuclease VII small subunit [K03602; EC 3.1.11.6]
- MS2017_0761: Single-stranded DNA-specific exonuclease [K07462; EC 3.1.-.-]
- MS2017_1101: single-stranded DNA-binding protein [K03111]
- MS2017_0468: DNA polymerase III subunit alpha [K02337; EC 2.7.7.7]
- MS2017_0002: DNA polymerase III subunit beta [K02338; EC 2.7.7.7]
- MS2017_0844: DNA polymerase III tau and gamma subunit [K02343; EC 2.7.7.7]
- MS2017_1937: DNA polymerase III, delta subunit [K02340; EC 2.7.7.7]
- MS2017_1791: DNA polymerase III, delta prime subunit [K02341; EC 2.7.7.7]
- MS2017_1431: DNA polymerase III subunit epsilon [K02342; EC 2.7.7.7]
- MS2017_0424: DNA ligase [K01972; EC 6.5.1.2]
- MS2017_0304: DNA methyltransferase [K06223; EC 2.1.1.72]
- MS2017_2151: DNA adenine methylase [K06223; EC 2.1.1.72]
